Cytoskeleton in muscle cells - Herpailurus yagouaroundi (jaguarundi)
KEGG pathway pyu04820
Organism: Herpailurus yagouaroundi (jaguarundi) (Eukaryotes > Animals > Mammals > Carnivora)
Genes are placed on KEGG's reference pathway by orthology. The organism may not use every step.
Class: Cellular Processes > Cell motility

Genes:
* AMPD3 (121018226): AMP deaminase 3 isoform X1 [K01490; EC 3.5.4.6]
* AMPD2 (121027632): AMP deaminase 2 isoform X1 [K01490; EC 3.5.4.6]
* AMPD1 (121027735): AMP deaminase 1 isoform X1 [K01490; EC 3.5.4.6]
* 121015507: sodium/potassium-transporting ATPase subunit alpha-2 [K01539; EC 7.2.2.13]
* 121015508: sodium/potassium-transporting ATPase subunit alpha-4 [K01539; EC 7.2.2.13]
* ATP1A1 (121027760): sodium/potassium-transporting ATPase subunit alpha-1 [K01539; EC 7.2.2.13]
* ATP1B1 (121015055): sodium/potassium-transporting ATPase subunit beta-1 [K01540]
* ATP1B2 (121015983): sodium/potassium-transporting ATPase subunit beta-2 isoform X1 [K01540]
* ATP1B4 (121025392): protein ATP1B4 isoform X1 [K01540]
* ATP1B3 (121033760): sodium/potassium-transporting ATPase subunit beta-3 [K01540]
* ENO3 (121016061): beta-enolase [K01689; EC 4.2.1.11]
* ENO1 (121020418): alpha-enolase isoform X1 [K01689; EC 4.2.1.11]
* ENO2 (121022105): gamma-enolase isoform X1 [K01689; EC 4.2.1.11]
* FMN2 (121015090): formin 2 [K02184]
* DAAM2 (121029406): disheveled-associated activator of morphogenesis 2 isoform X1 [K04512]
* DAAM1 (121031838): disheveled-associated activator of morphogenesis 1 isoform X1 [K04512]
* COMP (121011033): cartilage oligomeric matrix protein [K04659]
* THBS2 (121013178): thrombospondin-2 [K04659]
* THBS4 (121013927): thrombospondin-4 [K04659]
* 121026716: LOW QUALITY PROTEIN: thrombospondin-3-like [K04659]
* 121026718: thrombospondin-3 isoform X1 [K04659]
* DCN (121040637): decorin [K04660]
* LAMA2 (121013479): laminin subunit alpha-2 [K05637]
* LAMA1 (121033166): laminin subunit alpha-1 [K05637]
* ACTB (121017536): actin, cytoplasmic 1 [K05692]
* ACTG1 (121018052): actin, cytoplasmic 2 [K05692]
* VCL (121036807): vinculin isoform X1 [K05700]
* FN1 (121031029): fibronectin isoform X1 [K05717]
* ITGB1 (121014630): integrin beta-1 isoform X1 [K05719]
* MYL1 (121031009): myosin light chain 1 [K05738]
* DIAPH1 (121016741): protein diaphanous homolog 1 isoform X1 [K05740]
* DIAPH2 (121025225): protein diaphanous homolog 2 isoform X1 [K05741]
* DIAPH3 (121037877): protein diaphanous homolog 3 [K05745]
* TNNC1 (121016874): troponin C, slow skeletal and cardiac muscles [K05865]
* SPTAN1 (121035070): spectrin alpha chain, non-erythrocytic 1 isoform X1 [K06114]
* SPTBN4 (121011415): spectrin beta, non-erythrocytic 1/4/5 [K06115]
* SPTBN1 (121016287): spectrin beta, non-erythrocytic 1/4/5 [K06115]
* SPTBN5 (121041556): spectrin beta, non-erythrocytic 1/4/5 [K06115]
* COL1A2 (121028725): collagen alpha-2(I) chain isoform X1 [K06236]
* COL1A1 (121044798): collagen alpha-1(I) chain isoform X1 [K06236]
* COL4A4 (121014479): collagen alpha-4(IV) chain isoform X1 [K06237]
* COL4A3 (121014480): collagen alpha-3(IV) chain-like isoform X1 [K06237]
* COL4A5 (121025749): collagen alpha-5(IV) chain isoform X1 [K06237]
* COL4A6 (121025762): collagen alpha-6(IV) chain-like isoform X1 [K06237]
* COL4A1 (121037646): collagen alpha-1(IV) chain [K06237]
* COL4A2 (121037709): collagen alpha-2(IV) chain [K06237]
* COL6A3 (121014377): collagen alpha-3(VI) chain isoform X1 [K06238]
* 121033657: collagen alpha-4(VI) chain-like isoform X1 [K06238]
* COL6A5 (121033659): collagen alpha-5(VI) chain isoform X1 [K06238]
* COL6A6 (121033660): collagen alpha-6(VI) chain [K06238]
* COL6A2 (121035838): collagen alpha-2(VI) chain isoform X1 [K06238]
* COL6A1 (121035839): collagen alpha-1(VI) chain [K06238]
* AGRN (121018820): agrin [K06254]
* HSPG2 (121022703): basement membrane-specific heparan sulfate proteoglycan core protein isoform X1 [K06255]
* SDC1 (121044166): syndecan-1 [K06257]
* DAG1 (121011201): dystroglycan 1 [K06265]
* TLN1 (121034638): talin-1 isoform X1 [K06271]
* TLN2 (121041796): talin-2 isoform X1 [K06271]
* ZYX (121028174): zyxin [K06273]
* ITGA2B (121045100): integrin alpha-IIb [K06476]
* ITGA1 (121044475): integrin alpha-1 [K06480]
* ITGA2 (121044484): integrin alpha-2 [K06481]
* ITGA3 (121044805): integrin alpha-3 isoform X1 [K06482]
* ITGA4 (121030775): integrin alpha-4 isoform X1 [K06483]
* ITGA5 (121038440): integrin alpha-5 [K06484]
* ITGA6 (121030700): integrin alpha-6 isoform X1 [K06485]
* ITGAV (121030799): integrin alpha-V [K06487]
* ITGB3 (121020145): integrin beta-3 [K06493]
* ITGB4 (121017923): integrin beta-4 isoform X1 [K06525]
* ITGA7 (121040972): LOW QUALITY PROTEIN: integrin alpha-7 [K06583]
* ITGA8 (121014604): integrin alpha-8 [K06584]
* ITGA9 (121033454): integrin alpha-9 isoform X1 [K06585]
* ITGA10 (121021803): integrin alpha-10 isoform X1 [K06586]
* ITGA11 (121041896): integrin alpha-11 [K06587]
* ITGB5 (121036354): integrin beta-5 isoform X1 [K06588]
* ITGB6 (121030602): integrin beta-6 isoform X1 [K06589]
* ITGB7 (121038496): LOW QUALITY PROTEIN: integrin beta-7 [K06590]
* ITGB8 (121028649): integrin beta-8 [K06591]
* VCAN (121013624): versican core protein [K06793]
* FBN1 (121041667): fibrillin-1 [K06825]
* NID1 (121023174): nidogen (entactin) [K06826]
* NID2 (121031762): nidogen (entactin) [K06826]
* DSG2 (121033037): desmoglein 2 [K07597]
* DSC2 (121033044): desmocollin-2 isoform X1 [K07601]
* VIM (121014759): vimentin [K07606]
* DES (121031110): desmin [K07610]
* LMNB1 (121010635): lamin-B1 [K07611]
* LMNB2 (121021391): lamin-B2 [K07611]
* BGN (121025087): biglycan [K08118]
* COL9A3 (121020018): collagen alpha-3(IX) chain [K08131]
* COL9A2 (121026924): collagen alpha-2(IX) chain [K08131]
* COL9A1 (121029643): collagen alpha-1(IX) chain [K08131]
* CAPN3 (121041570): calpain-3 [K08573; EC 3.4.22.54]
* ANK2 (121030716): ankyrin-2 [K09255]
* ANK3 (121036662): ankyrin-3 [K09259]
* TPM3 (121015674): tropomyosin 3 [K09290]
* CSRP1 (121021642): cysteine and glycine-rich protein [K09377]
* CSRP2 (121040711): cysteine and glycine-rich protein [K09377]
* CSRP3 (121043673): cysteine and glycine-rich protein [K09377]
* JUP (121044997): junction plakoglobin [K10056]
* MYL2 (121010339): myosin regulatory light chain 2, ventricular/cardiac muscle isoform [K10351]
* MYH10 (121015925): myosin-10 isoform X1 [K10352]
* MYH14 (121019011): myosin-14 [K10352]
* MYH11 (121019817): myosin-11 [K10352]
* MYH9 (121040418): myosin-9 [K10352]
* ACTA1 (121023143): actin, alpha skeletal muscle [K10354]
* CAPZA1 (121027696): F-actin-capping protein subunit alpha-1 isoform X1 [K10364]
* CAPZA2 (121028445): F-actin-capping protein subunit alpha-2 [K10364]
* 121031447: F-actin-capping protein subunit alpha-2-like [K10364]
* CAPZA3 (121038859): F-actin-capping protein subunit alpha-3 [K10364]
* CAPZB (121022132): F-actin-capping protein subunit beta isoform X1 [K10365]
* DMD (121025993): dystrophin [K10366]
* TMOD4 (121021064): tropomodulin [K10370]
* TMOD1 (121034701): tropomodulin [K10370]
* TMOD2 (121041705): tropomodulin [K10370]
* TMOD3 (121041708): tropomodulin [K10370]
* TNNI1 (121021588): troponin I, slow skeletal muscle [K10371]
* TNNT1 (121023341): troponin T, slow skeletal muscle [K10372]
* TPM1 (121041798): tropomyosin alpha-1 chain isoform X1 [K10373]
* TPM2 (121034645): tropomyosin 2 [K10374]
* TPM4 (121010942): tropomyosin 4 [K10375]
* DSP (121020570): desmoplakin isoform X1 [K10381]
* PLEC (121043120): plectin [K10388]
* TRIM54 (121044259): tripartite motif-containing protein 54 [K10653]
* TRIM55 (121038172): tripartite motif-containing protein 55 [K10654]
* TRIM63 (121023652): tripartite motif-containing protein 63 [K10655; EC 2.3.2.27]
* TNNC2 (121012116): troponin C, skeletal muscle [K12042]
* TNNI2 (121023783): troponin I, fast skeletal muscle [K12043]
* TNNI3 (121023342): troponin I, cardiac muscle [K12044]
* TNNT2 (121021596): troponin T, cardiac muscle [K12045]
* TNNT3 (121023703): troponin T, fast skeletal muscle [K12046]
* ACTC1 (121041457): actin, alpha cardiac muscle 1 [K12314]
* ACTG2 (121019246): actin, gamma-enteric smooth muscle [K12315]
* MYBPC1 (121040538): myosin-binding protein C, slow-type [K12557]
* MYBPC2 (121018919): myosin-binding protein C, fast-type [K12558]
* SGCD (121009757): delta-sarcoglycan [K12563]
* SGCG (121012734): gamma-sarcoglycan [K12564]
* SGCA (121044800): alpha-sarcoglycan [K12565]
* SGCB (121035915): beta-sarcoglycan [K12566]
* TTN (121030759): titin isoform X1 [K12567; EC 2.7.11.1]
* MYBPC3 (121043452): myosin-binding protein C, cardiac-type [K12568]
* EMD (121024247): emerin [K12569]
* LMNA (121015460): lamin [K12641]
* PKP2 (121038737): plakophilin 2 [K12642]
* MYL3 (121011120): myosin light chain 3 [K12749]
* MYL4 (121020151): myosin light chain 4 [K12750]
* MYL5 (121039745): myosin light chain 5 [K12753]
* MYL7 (121016943): myosin regulatory light chain 2, atrial isoform isoform X1 [K12754]
* MYL9 (121012246): myosin regulatory light polypeptide 9 isoform X1 [K12755]
* MYL11 (121022241): myosin regulatory light chain 2, skeletal muscle isoform [K12758]
* ELN (121017740): elastin isoform X1 [K14211]
* FHL1 (121025823): four and a half LIM domains protein 1 isoform X1 [K14365]
* FHL2 (121016465): four and a half LIM domains protein 2 [K14380]
* SDC3 (121017505): syndecan 3 [K16337]
* SDC4 (121012133): syndecan 4 [K16338]
* THBS1 (121041482): thrombospondin-1 [K16857]
* FBLN1 (121040179): fibulin-1 isoform X1 [K17307]
* FBLN2 (121041204): fibulin-2 isoform X1 [K17307]
* OBSCN (121016692): obscurin isoform X1 [K17531; EC 2.7.11.1]
* 121031370: myosin heavy chain 6/7 [K17751]
* MYH6 (121031521): myosin heavy chain 6/7 [K17751]
* NEB (121030558): nebulin isoform X1 [K18267]
* SYNE1 (121013298): nesprin-1 [K19326]
* SYNE2 (121031887): nesprin-2 [K19346]
* SUN1 (121017471): SUN domain-containing protein 1/2 [K19347]
* SUN2 (121040335): SUN domain-containing protein 1/2 [K19347]
* LBR (121015010): delta(14)-sterol reductase LBR [K19532; EC 1.3.1.70]
* COL3A1 (121030815): collagen alpha-1(III) chain isoform X1 [K19720]
* COL5A3 (121013837): collagen alpha-3(V) chain [K19721]
* COL5A1 (121021253): collagen alpha-1(V) chain isoform X1 [K19721]
* COL24A1 (121027407): collagen alpha-1(XXIV) chain isoform X1 [K19721]
* COL11A1 (121027577): collagen alpha-1(XI) chain isoform X1 [K19721]
* COL11A2 (121029270): collagen alpha-2(XI) chain isoform X1 [K19721]
* COL5A2 (121030350): collagen alpha-2(V) chain [K19721]
* COL27A1 (121034870): collagen alpha-1(XXVII) chain [K19721]
* PDLIM7 (121011819): PDZ and LIM domain protein 5/6/7 [K19867]
* PDLIM5 (121032261): PDZ and LIM domain protein 5/6/7 [K19867]
* LDB3 (121036890): PDZ and LIM domain protein 5/6/7 [K19867]
* MYOT (121010749): myotilin isoform X1 [K19875]
* TCAP (121044910): telethonin [K19879]
* ACTN2 (121023223): alpha-actinin-2 isoform X1 [K21073]
* ACTN3 (121023991): alpha-actinin-3 [K21073]
* ANKRD1 (121036986): ankyrin repeat domain-containing protein 1 [K21433]
* ANKRD2 (121037063): ankyrin repeat domain-containing protein 2 isoform X1 [K21434]
* ANKRD23 (121016383): ankyrin repeat domain-containing protein 23 [K21438]
* SYNE3 (121032253): nesprin-3 [K21761]
* MYPN (121036694): myopalladin [K22028]
* LMOD3 (121016732): leiomodin [K22030]
* LMOD1 (121021658): leiomodin [K22030]
* LMOD2 (121028406): leiomodin [K22030]
* SSPN (121038801): sarcospan [K22194]
* FBN2 (121010651): fibrillin 2/3 [K23342]
* FBN3 (121013891): fibrillin 2/3 [K23342]
* PDLIM4 (121010676): PDZ and LIM domain protein 1/2/3/4 [K23353]
* PDLIM1 (121037463): PDZ and LIM domain protein 1/2/3/4 [K23353]
* PDLIM3 (121039694): PDZ and LIM domain protein 1/2/3/4 [K23353]
* PDLIM2 (121039871): PDZ and LIM domain protein 1/2/3/4 [K23353]
* SPTBN2 (121023832): spectrin beta, non-erythrocytic 2 [K23932]
* FMNL2 (121030565): formic-like protein [K23957]
* FMNL3 (121038608): formic-like protein [K23957]
* FMNL1 (121045127): formic-like protein [K23957]
* INF2 (121032357): inverted formin-2 [K23958]
* SNTA1 (121012301): alpha-syntrophin [K24063]
* SNTB2 (121009713): beta-syntrophin [K24064]
* SNTB1 (121042916): beta-syntrophin [K24064]
* SYNPO2 (121030516): synaptopodin-2 [K24066]
* FHL3 (121026884): four and a half LIM domains protein 3 [K24414]
* NRAP (121037244): nebulin-related-anchoring protein [K24421]
* MYBPH (121021627): myosin-binding protein H [K24494]
* MYBPHL (121027623): myosin-binding protein H [K24494]
* MYOM3 (121023176): myomesin [K24495]
* MYOM1 (121033140): myomesin [K24495]
* MYOM2 (121039597): myomesin [K24495]
* NEBL (121014735): nebulette [K25865]
* DTNA (121033018): dystrobrevin alpha [K26998]
* SGCE (121028724): epsilon-sarcoglycan [K27061]
* SGCZ (121039744): zeta-sarcoglycan [K27062]
* 121030650: xin actin-binding repeat-containing protein [K27381]
* XIRP1 (121033482): xin actin-binding repeat-containing protein [K27381]
* CKM (121018606): creatine kinase M-type [K27382; EC 2.7.3.2]
* FLNC (121028360): filamin-C [K27393]
* TMEM43 (121041206): transmembrane protein 43 [K27488]
